Clusters of the STRING functional association network
Organism: Malus domestica

Flavonoid biosynthesis: DVH24_042715, DVH24_023723, DVH24_034214, LAR2, FLS, DVH24_020901, DVH24_020206, DVH24_024060, DVH24_007939, DVH24_024429, DVH24_008935, DVH24_021678, DVH24_037978, DVH24_018505, DVH24_022847, DVH24_023177, MYB1, MYB111, CHS1, LAR1, MdF3H, TTG1
Flavonoid biosynthesis: DVH24_042715, DVH24_023723, DVH24_034214, LAR2, FLS, DVH24_020901, DVH24_020206, DVH24_024060, DVH24_007939, DVH24_008935, DVH24_037978, DVH24_018505, DVH24_023177, CHS1, LAR1, MdF3H
Flavonoid biosynthesis: DVH24_023723, LAR2, FLS, DVH24_020901, DVH24_020206, DVH24_007939, DVH24_008935, DVH24_037978, DVH24_018505, LAR1, MdF3H
Naringenin 3-dioxygenase activity, and Predicted membrane protein: DVH24_023723, FLS, DVH24_020206, DVH24_008935, DVH24_018505, MdF3H
Leucocyanidin oxygenase activity, and Phenylcoumaran benzylic ether reductase-like: LAR2, DVH24_020901, DVH24_007939, DVH24_037978, LAR1
Eukaryotic Translation Elongation, and Protein methylation: DVH24_030918, DVH24_031214, DVH24_015581, DVH24_025498, DVH24_016299, DVH24_016559, DVH24_028906, DVH24_029522, DVH24_030236, DVH24_019361, DVH24_041391, DVH24_036347, DVH24_005968, DVH24_000568, DVH24_000572, DVH24_033115, DVH24_035306, DVH24_015930, DVH24_024017, DVH24_016178, DVH24_023855, DVH24_009700, DVH24_009702, DVH24_000750, DVH24_000748, DVH24_037750, DVH24_006704, DVH24_017553, DVH24_026026, DVH24_038806, DVH24_006389, DVH24_006480, DVH24_022530, DVH24_023247
Phenylalanine ammonia-lyase activity, and D-cysteine desulfhydrase activity: DVH24_025131, DVH24_023446, DVH24_004686, DVH24_038885, DVH24_038886, DVH24_005251
Mixed, incl. Eukaryotic Translation Elongation, and Elongation factor Tu C-terminal domain: DVH24_030918, DVH24_031214, DVH24_015581, DVH24_025498, DVH24_016299, DVH24_016559, DVH24_028906, DVH24_030236, DVH24_041391, DVH24_036347, DVH24_000568, DVH24_000572, DVH24_033115, DVH24_015930, DVH24_024017, DVH24_016178, DVH24_023855, DVH24_009700, DVH24_009702, DVH24_000748, DVH24_037750, DVH24_006704, DVH24_017553, DVH24_026026, DVH24_038806, DVH24_006389, DVH24_006480, DVH24_022530, DVH24_023247
Toxin catabolic process, and CoA-ligase activity: DVH24_018690, DVH24_006163, DVH24_010475, DVH24_038924, DVH24_038925
Caffeate O-methyltransferase activity, and O-methyltransferase COMT-type: DVH24_006076, DVH24_032619, DVH24_024993, DVH24_024995, DVH24_022423, DVH24_022341
Phenylpropanoid biosynthesis: DVH24_028205, DVH24_037188, DVH24_007071, DVH24_033676, DVH24_013030, DVH24_016518, DVH24_016516, DVH24_039487, DVH24_039249, DVH24_040245, DVH24_040885, DVH24_040884, DVH24_036455, DVH24_041704, DVH24_009297, DVH24_009561, DVH24_034298, DVH24_009322, DVH24_031815, DVH24_032306, DVH24_000193, DVH24_031604, DVH24_006109, DVH24_033235, DVH24_033305, DVH24_033234, DVH24_020197, DVH24_012000, DVH24_024233, DVH24_024994, DVH24_024409, DVH24_024036, DVH24_011193, DVH24_010855, DVH24_035741, DVH24_038094, DVH24_038090, DVH24_038580, DVH24_039105, DVH24_038088, DVH24_038408, DVH24_038097, DVH24_005382, DVH24_018444, DVH24_022882, DVH24_033883, DVH24_026209, DVH24_005375, DVH24_033878, DVH24_005376, DVH24_033882
Eukaryotic Translation Elongation, and Elongation factor Tu C-terminal domain: DVH24_030918, DVH24_015581, DVH24_025498, DVH24_016299, DVH24_016559, DVH24_028906, DVH24_030236, DVH24_041391, DVH24_036347, DVH24_000568, DVH24_000572, DVH24_033115, DVH24_015930, DVH24_016178, DVH24_009700, DVH24_009702, DVH24_000748, DVH24_037750, DVH24_006704, DVH24_026026, DVH24_038806, DVH24_006389, DVH24_022530, DVH24_023247
Phenylpropanoid biosynthesis: DVH24_037188, DVH24_007071, DVH24_033676, DVH24_013030, DVH24_016518, DVH24_016516, DVH24_039487, DVH24_039249, DVH24_040245, DVH24_040885, DVH24_040884, DVH24_036455, DVH24_041704, DVH24_009297, DVH24_009561, DVH24_034298, DVH24_009322, DVH24_031815, DVH24_031604, DVH24_006109, DVH24_033235, DVH24_033305, DVH24_033234, DVH24_012000, DVH24_024233, DVH24_024994, DVH24_024409, DVH24_024036, DVH24_011193, DVH24_035741, DVH24_038094, DVH24_038090, DVH24_038580, DVH24_039105, DVH24_038088, DVH24_038408, DVH24_038097, DVH24_005382, DVH24_018444, DVH24_022882, DVH24_033883, DVH24_026209, DVH24_005375, DVH24_033878, DVH24_005376, DVH24_033882
Phenylpropanoid biosynthesis: DVH24_037188, DVH24_033676, DVH24_013030, DVH24_016518, DVH24_016516, DVH24_039487, DVH24_039249, DVH24_040245, DVH24_040885, DVH24_040884, DVH24_036455, DVH24_041704, DVH24_009297, DVH24_009561, DVH24_034298, DVH24_009322, DVH24_006109, DVH24_033235, DVH24_033305, DVH24_033234, DVH24_012000, DVH24_024233, DVH24_024994, DVH24_024409, DVH24_024036, DVH24_011193, DVH24_038094, DVH24_038090, DVH24_038580, DVH24_039105, DVH24_038088, DVH24_038408, DVH24_038097, DVH24_005382, DVH24_018444, DVH24_022882, DVH24_033883, DVH24_026209, DVH24_005375, DVH24_005376, DVH24_033882
Phenylpropanoid biosynthesis: DVH24_037188, DVH24_033676, DVH24_013030, DVH24_016518, DVH24_016516, DVH24_039487, DVH24_040245, DVH24_040885, DVH24_040884, DVH24_036455, DVH24_041704, DVH24_009297, DVH24_009561, DVH24_034298, DVH24_009322, DVH24_006109, DVH24_033235, DVH24_033305, DVH24_033234, DVH24_012000, DVH24_024233, DVH24_024994, DVH24_024409, DVH24_024036, DVH24_011193, DVH24_038090, DVH24_038580, DVH24_038088, DVH24_038408, DVH24_038097, DVH24_005382, DVH24_018444, DVH24_022882, DVH24_026209, DVH24_005375, DVH24_005376
Phenylpropanoid biosynthesis: DVH24_037188, DVH24_033676, DVH24_013030, DVH24_016518, DVH24_016516, DVH24_039487, DVH24_040245, DVH24_040884, DVH24_041704, DVH24_009297, DVH24_009561, DVH24_034298, DVH24_009322, DVH24_033235, DVH24_033305, DVH24_033234, DVH24_012000, DVH24_024233, DVH24_024994, DVH24_024409, DVH24_024036, DVH24_011193, DVH24_038090, DVH24_038580, DVH24_038097, DVH24_005382, DVH24_018444, DVH24_022882, DVH24_026209, DVH24_005375, DVH24_005376
Phenylpropanoid biosynthesis: DVH24_037188, DVH24_013030, DVH24_016516, DVH24_039487, DVH24_040245, DVH24_040884, DVH24_041704, DVH24_009297, DVH24_009561, DVH24_034298, DVH24_009322, DVH24_033235, DVH24_033305, DVH24_012000, DVH24_024233, DVH24_024994, DVH24_024409, DVH24_024036, DVH24_011193, DVH24_038097, DVH24_005382, DVH24_018444, DVH24_022882, DVH24_026209, DVH24_005375, DVH24_005376
Dimerisation domain, and Peroxidase, active site: DVH24_013030, DVH24_016516, DVH24_040884, DVH24_041704, DVH24_009297, DVH24_009561, DVH24_034298, DVH24_033235, DVH24_033305, DVH24_012000, DVH24_024233, DVH24_024994, DVH24_024409, DVH24_011193, DVH24_005382, DVH24_022882, DVH24_026209, DVH24_005375
Mixed, incl. Dimerisation domain, and Oxygen oxidoreductase covalent FAD-binding site: DVH24_040884, DVH24_034298, DVH24_033305, DVH24_012000, DVH24_024233, DVH24_024994, DVH24_024409, DVH24_011193, DVH24_005382, DVH24_026209
Circadian regulation of translation, and Dimerisation domain: DVH24_040884, DVH24_034298, DVH24_012000, DVH24_005382, DVH24_026209
Mixed, incl. Eukaryotic Translation Elongation, and Translationally controlled tumour protein: DVH24_015581, DVH24_025498, DVH24_016299, DVH24_016559, DVH24_041391, DVH24_036347, DVH24_000568, DVH24_033115, DVH24_015930, DVH24_016178, DVH24_009700, DVH24_000748, DVH24_037750, DVH24_006704, DVH24_006389, DVH24_022530, DVH24_023247
Eukaryotic Translation Elongation, and Translationally controlled tumour protein: DVH24_015581, DVH24_025498, DVH24_016299, DVH24_016559, DVH24_041391, DVH24_033115, DVH24_015930, DVH24_016178, DVH24_037750, DVH24_006704, DVH24_006389, DVH24_023247
Mixed, incl. Alginate lyase, and Dimerisation domain: DVH24_037188, DVH24_039487, DVH24_040245, DVH24_009322, DVH24_024036, DVH24_038097, DVH24_018444, DVH24_005376
Mixed, incl. Translationally controlled tumour protein, and Elongation factor 1-gamma, plant: DVH24_025498, DVH24_016299, DVH24_041391, DVH24_033115, DVH24_016178, DVH24_037750, DVH24_006389
Mixed, incl. Anthocyanin-containing compound biosynthetic process, and Transcription factor FAMA/SPEECHLESS/MUTE: DVH24_028399, DVH24_036984, DVH24_015510, DVH24_002324, DVH24_004545, DVH24_027354, DVH24_017285, DVH24_017286, DVH24_017306, DVH24_032113, DVH24_032032, DVH24_032028, DVH24_011996, DVH24_010213, DVH24_011464, DVH24_011465, DVH24_009969, DVH24_011467, DVH24_011466, MYB22, DVH24_004271, DVH24_005372, DVH24_022711, DVH24_005388, MYB16
Mixed, incl. Anthocyanin-containing compound biosynthetic process, and Transcription factor FAMA/SPEECHLESS/MUTE: DVH24_004545, DVH24_027354, DVH24_017285, DVH24_017286, DVH24_017306, DVH24_011996, DVH24_010213, DVH24_011464, DVH24_011465, DVH24_009969, DVH24_011467, DVH24_011466, MYB22, DVH24_004271, DVH24_005372, DVH24_022711, DVH24_005388, MYB16
Mixed, incl. Transcription factor FAMA/SPEECHLESS/MUTE, and Anthocyanin-containing compound biosynthetic process: DVH24_017286, DVH24_011996, DVH24_011464, DVH24_011465, DVH24_009969, MYB22, DVH24_004271, DVH24_005372, DVH24_005388, MYB16
Mixed, incl. Negative regulation of circadian rhythm, and Biotin metabolism: DVH24_011464, DVH24_009969, DVH24_004271, DVH24_005372, MYB16
UDP-glycosyltransferase family, conserved site, and Transferase family: DVH24_036984, DVH24_015510, DVH24_002324, DVH24_032032, DVH24_032028
Mixed, incl. SUZ domain, and Hydroxycinnamoyltransferase activity: DVH24_041015, DVH24_004862, DVH24_002101, DVH24_004861, DVH24_036911, DVH24_005047, DVH24_013193, DVH24_003720, DVH24_041686, DVH24_013192, DVH24_000018, DVH24_000016, DVH24_013914, DVH24_013652, DVH24_033070, DVH24_024655, DVH24_035874, DVH24_035875, DVH24_000809, DVH24_030306, DVH24_003085, DVH24_002802, DVH24_006426, DVH24_003874, DVH24_018091, DVH24_006239, DVH24_027488
Mixed, incl. SUZ domain, and Response to selenium ion: DVH24_004862, DVH24_004861, DVH24_036911, DVH24_005047, DVH24_013193, DVH24_013192, DVH24_013652, DVH24_033070, DVH24_024655, DVH24_035874, DVH24_035875, DVH24_000809, DVH24_030306, DVH24_002802, DVH24_003874, DVH24_018091, DVH24_006239
Mixed, incl. Response to selenium ion, and F-box protein EID1-like: DVH24_013193, DVH24_013192, DVH24_033070, DVH24_024655, DVH24_035874, DVH24_035875, DVH24_000809, DVH24_002802, DVH24_003874, DVH24_018091
Mixed, incl. F-box protein EID1-like, and START domain: DVH24_013192, DVH24_033070, DVH24_024655, DVH24_035875, DVH24_002802
SUZ domain, and Zinc finger, CCCH-type superfamily: DVH24_004861, DVH24_036911, DVH24_013652, DVH24_030306, DVH24_006239
Hydroxycinnamoyltransferase activity, and Polyketide biosynthetic process: DVH24_041015, DVH24_002101, DVH24_003720, DVH24_041686, DVH24_000018, DVH24_000016, DVH24_013914, DVH24_003085, DVH24_006426, DVH24_027488
Polyketide biosynthetic process, and Anthocyanin-containing compound biosynthetic process: DVH24_041015, DVH24_003720, DVH24_041686, DVH24_013914, DVH24_003085
Mixed, incl. Detection of hormone stimulus, and Serine/threonine-protein kinase BSK: DVH24_007055, DVH24_037316, DVH24_037416, DVH24_013356, DVH24_016480, DVH24_016472, DVH24_012441, DVH24_016474, DVH24_013071, DVH24_016473, DVH24_016475, DVH24_039446, DVH24_001687, DVH24_005733, DVH24_041896, DVH24_027054, DVH24_034636, DVH24_028743, DVH24_031852, DVH24_006764, DVH24_006761, DVH24_006803, DVH24_014709, DVH24_020679, DVH24_020047, DVH24_033316, DVH24_020744, DVH24_013797, DVH24_008675, DVH24_008042, DVH24_035665, DVH24_010524, DVH24_010543, DVH24_010080, DVH24_010535, DVH24_011322, DVH24_010536, DVH24_004020, DVH24_004018, DVH24_004017, DVH24_006264, DVH24_014620, DVH24_034060
Mixed, incl. Detection of hormone stimulus, and Serine/threonine-protein kinase BSK: DVH24_007055, DVH24_037316, DVH24_013356, DVH24_016480, DVH24_016472, DVH24_012441, DVH24_016474, DVH24_013071, DVH24_016473, DVH24_016475, DVH24_039446, DVH24_001687, DVH24_005733, DVH24_041896, DVH24_027054, DVH24_034636, DVH24_028743, DVH24_031852, DVH24_006764, DVH24_006761, DVH24_006803, DVH24_014709, DVH24_020679, DVH24_020047, DVH24_033316, DVH24_020744, DVH24_013797, DVH24_008675, DVH24_008042, DVH24_035665, DVH24_010524, DVH24_010543, DVH24_010080, DVH24_010535, DVH24_011322, DVH24_010536, DVH24_014620, DVH24_034060
Detection of hormone stimulus, and Enzyme-linked receptor protein signaling pathway: DVH24_007055, DVH24_016480, DVH24_016472, DVH24_012441, DVH24_016474, DVH24_016473, DVH24_016475, DVH24_039446, DVH24_005733, DVH24_034636, DVH24_028743, DVH24_006764, DVH24_006761, DVH24_006803, DVH24_014709, DVH24_020679, DVH24_033316, DVH24_020744, DVH24_008042, DVH24_010524, DVH24_010543, DVH24_010080, DVH24_010535, DVH24_011322, DVH24_014620, DVH24_034060
Mixed, incl. Detection of hormone stimulus, and Enzyme-linked receptor protein signaling pathway: DVH24_007055, DVH24_016480, DVH24_016472, DVH24_012441, DVH24_016474, DVH24_016473, DVH24_016475, DVH24_039446, DVH24_005733, DVH24_034636, DVH24_006761, DVH24_006803, DVH24_033316, DVH24_020744, DVH24_008042, DVH24_010543, DVH24_010080, DVH24_010535, DVH24_011322, DVH24_014620, DVH24_034060
